Chorismate biosynthesis in secondary endosymbiont of Heteropsylla cubana

Class: Metabolic intermediate biosynthesis. Proteins placed by automatic annotation (unreviewed entries).

Sub-pathway: chorismate from D-erythrose 4-phosphate and phosphoenolpyruvate
Step 5 of 7: shikimate kinase (EC 2.7.1.71). Genes: aroK (A35E_00375, J3TYZ8)
  shikimate + ATP = 3-phosphoshikimate + ADP + H(+) [RHEA:13121]
